AA21G00088 targets
Aethionema arabicum, PlantRegMap

Method: promoter motif matches that lie in conserved elements or pass the FunTFBS conservation filter

Targets with a functional binding site (FunTFBS) (39):
AA3G00199 AA1172G00001 AA53G00630 AA46G00219 AA10G00342 AA31G00682 AA21G00233 AA116G00002 AA31G00039 AA29G00258 AA60G00178 AA15G00293 AA81G00007 AA93G00113 AA53G01279 AA25G00035 AA4G00300 AA78G00012 AA271G00008 AA33G00057 AA65G00092 AA53G00855 AA44G00311 AA191G00003 AA53G01280
AA31G00094 AA41G00034 AA11G00085 AA4G00190 AA873G00001 AA32G00669 AA10G00343 AA18G00056 AA96G00061 AA61G00032 AA49G00025 AA16G00009 AA63G00029 AA65G00345

Targets with a motif in a conserved element (338):
AA39G00251, AA14G00018, AA26G00090, AA31G00435, AA93G00099, AA42G00035, AA4G00078, AA31G00875, AA15G00190, AA541G00001, AA45G00004, AA176G00005, AA5G00212, AA44G00227, AA39G00382, AA31G00302, AA53G00360, AA430G00002, AA19G00235, AA61G00429, AA102G00056, AA53G00629, AA12G00012, AA76G00005, AA44G00058,
AA123G00101, AA53G01307, AA102G00289, AA5G00028, AA44G00477, AA40G00668, AA93G00061, AA26G00596, AA39G00193, AA5G00051, AA32G00448, AA61G00334, AA65G00349, AA20G00051, AA1G00076, AA10G00084, AA54G00121, AA44G00143, AA31G00817, AA31G00389, AA32G00975, AA39G00489, AA29G00106, AA26G00252, AA26G00169,
AA54G00300, AA246G00008, AA34G00022, AA31G00755, AA32G00688, AA33G00115, AA53G00704, AA55G00047, AA19G00101, AA40G00400, AA31G00113, AA30G00096, AA96G00090, AA35G00003, AA32G00690, AA93G00165, AA26G00130, AA61G00151, AA14G00067, AA40G00192, AA1G00001, AA80G00012, AA53G00941, AA403G00004, AA39G00290,
AA53G00361, AA44G00193, AA42G00004, AA31G00617, AA19G00448, AA17G00098, AA32G00256, AA6G00323, AA61G00225, AA53G00600, AA87G00145, AA32G00257, AA10G00383, AA57G00029, AA32G00497, AA19G00162, AA26G00227, AA21G00106, AA54G00422, AA12G00102, AA6G00127, AA1G00053, AA7G00082, AA53G01093, AA26G00139,
AA65G00061, AA21G00533, AA5G00145, AA6G00325, AA8G00204, AA14G00007, AA10G00017, AA198G00010, AA309G00004, AA31G00713, AA155G00006, AA3G00250, AA26G00595, AA1G00148, AA30G00338, AA31G00506, AA40G00531, AA123G00106, AA57G00377, AA30G00252, AA20G00131, AA21G00360, AA12G00033, AA4G00043, AA26G00323,
AA4G00162, AA9G00087, AA26G00386, AA4G00336, AA53G00261, AA53G00890, AA80G00011, AA11G00077, AA33G00218, AA31G00254, AA8G00205, AA3G00229, AA33G00280, AA26G00362, AA31G00881, AA7G00061, AA53G00863, AA21G00093, AA61G00683, AA26G00161, AA39G00402, AA23G00063, AA26G00363, AA44G00059, AA26G00612,
AA93G00216, AA3G00243, AA38G00048, AA26G00140, AA21G00243, AA44G00025, AA54G00356, AA96G00068, AA93G00205, AA193G00006, AA46G00113, AA4G00118, AA31G00069, AA33G00340, AA65G00063, AA18G00078, AA11G00081, AA15G00191, AA2G00078, AA32G00611, AA60G00287, AA32G01218, AA93G00236, AA184G00005, AA54G00089,
AA29G00064, AA30G00299, AA462G00006, AA32G01217, AA19G00236, AA42G00009, AA3G00284, AA122G00008, AA26G00587, AA29G00089, AA53G00018, AA105G00036, AA9G00145, AA123G00173, AA40G00672, AA93G00252, AA53G00728, AA32G00248, AA98G00011, AA168G00008, AA2G00141, AA30G00076, AA30G00312, AA33G00309, AA32G00906,
AA4G00232, AA25G00101, AA20G00132, AA65G00260, AA5G00052, AA61G00067, AA9G00060, AA32G00212, AA53G00450, AA44G00021, AA44G00321, AA29G00117, AA119G00016, AA40G00494, AA6G00048, AA30G00072, AA26G00370, AA3G00179, AA25G00045, AA123G00089, AA32G00530, AA32G00657, AA31G00810, AA53G01304, AA26G00213,
AA53G00451, AA4G00129, AA26G00072, AA12G00209, AA11G00094, AA5G00124, AA25G00061, AA32G00647, AA26G00479, AA44G00481, AA53G00884, AA96G00065, AA65G00098, AA19G00124, AA42G00007, AA61G00552, AA33G00105, AA32G01122, AA32G00687, AA44G00679, AA40G00362, AA61G00283, AA119G00011, AA209G00005, AA57G00010,
AA5G00058, AA39G00287, AA123G00088, AA53G00705, AA19G00178, AA4G00077, AA55G00051, AA33G00128, AA973G00002, AA8G00341, AA361G00004, AA103G00014, AA40G00673, AA5G00251, AA31G00231, AA31G00608, AA13G00038, AA19G00370, AA31G00497, AA56G00066, AA5G00190, AA2G00171, AA4G00263, AA32G00689, AA26G00131,
AA39G00154, AA55G00030, AA19G00274, AA32G00658, AA19G00145, AA7G00122, AA30G00359, AA44G00165, AA30G00077, AA227G00002, AA32G00187, AA168G00009, AA61G00066, AA4G00322, AA31G00407, AA13G00124, AA10G00445, AA61G00671, AA32G01234, AA61G00646, AA13G00028, AA10G00187, AA60G00283, AA61G00365, AA16G00004,
AA44G00182, AA54G00178, AA33G00075, AA44G00055, AA3G00285, AA46G00025, AA19G00419, AA15G00279, AA4G00098, AA15G00268, AA2G00093, AA10G00427, AA31G00696, AA13G00135, AA534G00001, AA32G00615, AA468G00004, AA50G00028, AA54G00342, AA31G00366, AA81G00064, AA32G00190, AA25G00060, AA44G00264, AA21G00213,
AA30G00182, AA40G00502, AA9G00163, AA65G00330, AA7G00054, AA40G00054, AA4G00143, AA31G00071, AA398G00002, AA54G00223, AA57G00011, AA60G00013, AA44G00434
